Organism: Oryza sativa Indica Group

Inferred computationally, by protein orthology, from the curated rice pathway; names of forms and residue numbers follow that pathway's proteins.

Steps in order:

Step 1: Aromatic-L-amino-acid decarboxylase
L-Trp → CO2 + tryptamine
Compartment: cytosol
Catalyst: Tryptophan decarboxylase, aromatic-L-amino-acid decarboxylase activity (EC 4.1.1.28)
Where:
  L-Trp = L-tryptophan zwitterion
  Tryptophan decarboxylase = any of BGIOSGA027681, BGIOSGA017742, BGIOSGA032028, BGIOSGA031968, BGIOSGA027967, BGIOSGA040468
Next: step 2
Leads on, in another pathway, to: tryptamine+H2O+O2->ammonia+indole acetaldehyde+H2O2; tryptamine+O2+NADPH->N-hydroxyl-tryptamine+H2O+NADP+

Step 2: Strictosidine synthase
tryptamine + secologanin → strictosidine + H2O
Compartment: cytosol
Catalyst: strictosidine synthase, strictosidine synthase activity (EC 3.5.99.13)
Where:
  strictosidine = 3alpha(S)-strictosidine
  strictosidine synthase = any of BGIOSGA030649, BGIOSGA028079, BGIOSGA033388, BGIOSGA023288, BGIOSGA009804, BGIOSGA011058, BGIOSGA026914, BGIOSGA026125, BGIOSGA036962, Homologues of SMP-30/Gluconolaconase/LRE-like region containing protein (LOC_OS07G35970.1)
  Homologues of SMP-30/Gluconolaconase/LRE-like region containing protein (LOC_OS07G35970.1) = any of BGIOSGA024144, BGIOSGA024145, BGIOSGA025896

Genes (18): BGIOSGA009804, BGIOSGA011058, BGIOSGA017742, BGIOSGA023288, BGIOSGA024144, BGIOSGA024145, BGIOSGA025896, BGIOSGA026125, BGIOSGA026914, BGIOSGA027681, BGIOSGA027967, BGIOSGA028079, BGIOSGA030649, BGIOSGA031968, BGIOSGA032028, BGIOSGA033388, BGIOSGA036962, BGIOSGA040468

These steps make up the pathway: Secologanin and strictosidine biosynthesis
Plant Reactome R-OSI-1119438; GO: terpenoid biosynthetic process (GO:0016114)

Parent pathway: Secondary metabolism